# Vesicle trafficking > post-Golgi trafficking > coat protein recruiting > ARF-GTPase guanyl-nucleotide exchange

Organism: Zostera marina
Source: MapMan bin assignment (PLAZA 5.0)

Vesicle trafficking > post-Golgi trafficking > coat protein recruiting > ARF-GTPase guanyl-nucleotide exchange > ARF-GEF factor (GBF) (4):
Zosma02g22450, Zosma03g18540, Zosma06g02370, Zosma06g06580

Vesicle trafficking > post-Golgi trafficking > coat protein recruiting > ARF-GTPase guanyl-nucleotide exchange > ARF-GEF factor (BIG) (6):
Zosma01g39100, Zosma02g15480, Zosma02g20250, Zosma03g02110, Zosma03g14560, Zosma06g03350

Identifier: 22.3.2.2
Parent bin: Vesicle trafficking > post-Golgi trafficking > coat protein recruiting
Child terms with annotated genes: Vesicle trafficking > post-Golgi trafficking > coat protein recruiting > ARF-GTPase guanyl-nucleotide exchange > ARF-GEF factor (GBF) (4); Vesicle trafficking > post-Golgi trafficking > coat protein recruiting > ARF-GTPase guanyl-nucleotide exchange > ARF-GEF factor (BIG) (6)
